Pre-NOTCH Processing in Golgi

Organism: Gallus gallus
Source: Reactome R-GGA-1912420

Inferred computationally, by protein orthology, from the curated human pathway; names of forms and residue numbers follow that pathway's proteins.

Parent pathway: Pre-NOTCH Expression and Processing

Evidence (PubMed): 9187150, 7918097, 8293978, 8681805, 9244302, 10669757, 10459009, 19701457, 9653148, 1764995, 11135303, 10935626, 20170518, 1295745, 20197277, 10935637, 10366590, 9727485, 11707585

Steps in order:

Step 1: Fringe-modified Pre-NOTCH is cleaved by FURIN
Inputs: Glc,Sia-Gal-GlcNAc-Fuc-Pre-NOTCH
Outputs: FRINGE-modified NOTCH
Takes place in: Golgi membrane
Catalysed by: FURIN, serine-type endopeptidase activity (EC 3.4.21.-)
Where:
  Glc,Sia-Gal-GlcNAc-Fuc-Pre-NOTCH = any of Glc,Sia-Gal-GlcNAc-Fuc-Pre-NOTCH1, Glc,Sia-Gal-GlcNAc-Fuc-Pre-NOTCH2 (NOTCH1), Glc,Sia-Gal-GlcNAc-Fuc-Pre-NOTCH3 (NOTCH1)
  Glc,Sia-Gal-GlcNAc-Fuc-Pre-NOTCH1: with O-fucosyl-L-threonine at 73, O-fucosyl-L-threonine at 116, O-fucosyl-L-threonine at 232, O-fucosyl-L-threonine at 311, O-fucosyl-L-threonine at 349, O-fucosyl-L-threonine at 466, O-fucosyl-L-threonine at 617, O-fucosyl-L-threonine at 692, O-fucosyl-L-threonine at 767, O-fucosyl-L-threonine at 805, O-fucosyl-L-serine at 883, O-fucosyl-L-serine at 921, O-fucosyl-L-threonine at 997, O-fucosyl-L-threonine at 1035, O-fucosyl-L-threonine at 1159, O-fucosyl-L-threonine at 1197, O-fucosyl-L-threonine at 1243, O-fucosyl-L-threonine at 1362, O-fucosyl-L-threonine at 1402, O-glucosyl-L-serine at 146, O-glucosyl-L-serine at 378, O-glucosyl-L-serine at 458, O-glucosyl-L-serine at 496, O-glucosyl-L-serine at 534, O-glucosyl-L-serine at 609, O-glucosyl-L-serine at 647, O-glucosyl-L-serine at 722, O-glucosyl-L-serine at 759, O-glucosyl-L-serine at 797, O-glucosyl-L-serine at 1027, O-glucosyl-L-serine at 1065, O-glucosyl-L-serine at 1189, O-glucosyl-L-serine at 1273, O-fucosyl-L-threonine
  Glc,Sia-Gal-GlcNAc-Fuc-Pre-NOTCH2 (NOTCH1): with O-fucosyl-L-threonine at 78, O-fucosyl-L-threonine at 120, O-fucosyl-L-threonine at 158, O-fucosyl-L-threonine at 197, O-fucosyl-L-threonine at 235, O-fucosyl-L-threonine at 314, O-fucosyl-L-threonine at 352, O-fucosyl-L-threonine at 470, O-fucosyl-L-threonine at 696, O-fucosyl-L-threonine at 771, O-fucosyl-L-threonine at 809, O-fucosyl-L-serine at 925, O-fucosyl-L-threonine at 963, O-fucosyl-L-threonine at 1001, O-fucosyl-L-threonine at 1039, O-fucosyl-L-threonine at 1077, O-fucosyl-L-threonine at 1163, O-fucosyl-L-threonine at 1201, O-fucosyl-L-threonine at 1318, O-glucosyl-L-serine at 150, O-glucosyl-L-serine at 381, O-glucosyl-L-serine at 462, O-glucosyl-L-serine at 500, O-glucosyl-L-serine at 538, O-glucosyl-L-serine at 613, O-glucosyl-L-serine at 651, O-glucosyl-L-serine at 688, O-glucosyl-L-serine at 726, O-glucosyl-L-serine at 763, O-glucosyl-L-serine at 801, O-glucosyl-L-serine at 879, O-glucosyl-L-serine at 955, O-glucosyl-L-serine at 1031, O-glucosyl-L-serine at 1155, O-glucosyl-L-serine at 1270, O-fucosyl-L-threonine
  Glc,Sia-Gal-GlcNAc-Fuc-Pre-NOTCH3 (NOTCH1): with O-fucosyl-L-threonine at 173, O-fucosyl-L-threonine at 211, O-fucosyl-L-threonine at 250, O-fucosyl-L-threonine at 290, O-fucosyl-L-threonine at 328, O-fucosyl-L-threonine at 445, O-fucosyl-L-serine at 671, O-fucosyl-L-threonine at 748, O-fucosyl-L-serine at 863, O-fucosyl-L-threonine at 938, O-fucosyl-L-threonine at 1098, O-fucosyl-L-serine at 1136, O-fucosyl-L-threonine at 1181, O-fucosyl-L-serine at 1349, O-glucosyl-L-serine at 84, O-glucosyl-L-serine at 125, O-glucosyl-L-serine at 357, O-glucosyl-L-serine at 437, O-glucosyl-L-serine at 475, O-glucosyl-L-serine at 513, O-glucosyl-L-serine at 588, O-glucosyl-L-serine at 626, O-glucosyl-L-serine at 663, O-glucosyl-L-serine at 740, O-glucosyl-L-serine at 893, O-glucosyl-L-serine at 968, O-glucosyl-L-serine at 1128, O-glucosyl-L-serine at 1252, O-fucosyl-L-threonine
  FRINGE-modified NOTCH = any of FRINGE-modified NOTCH1, FRINGE-modified NOTCH2, FRINGE-modified NOTCH3
  FRINGE-modified NOTCH1 = complex of FRINGE-modified NOTCH1 Extracellular Fragment (NECD1), NOTCH1(1665-2555)
  FRINGE-modified NOTCH1 Extracellular Fragment (NECD1): with O-fucosyl-L-threonine at 73, O-fucosyl-L-threonine at 116, O-fucosyl-L-threonine at 232, O-fucosyl-L-threonine at 311, O-fucosyl-L-threonine at 349, O-fucosyl-L-threonine at 466, O-fucosyl-L-threonine at 617, O-fucosyl-L-threonine at 692, O-fucosyl-L-threonine at 767, O-fucosyl-L-threonine at 805, O-fucosyl-L-serine at 883, O-fucosyl-L-serine at 921, O-fucosyl-L-threonine at 997, O-fucosyl-L-threonine at 1035, O-fucosyl-L-threonine at 1159, O-fucosyl-L-threonine at 1197, O-fucosyl-L-threonine at 1243, O-fucosyl-L-threonine at 1362, O-fucosyl-L-threonine at 1402, O-glucosyl-L-serine at 146, O-glucosyl-L-serine at 378, O-glucosyl-L-serine at 458, O-glucosyl-L-serine at 496, O-glucosyl-L-serine at 534, O-glucosyl-L-serine at 609, O-glucosyl-L-serine at 647, O-glucosyl-L-serine at 722, O-glucosyl-L-serine at 759, O-glucosyl-L-serine at 797, O-glucosyl-L-serine at 1027, O-glucosyl-L-serine at 1065, O-glucosyl-L-serine at 1189, O-glucosyl-L-serine at 1273, O-fucosyl-L-threonine
  FRINGE-modified NOTCH2 = complex of FRINGE-modified NOTCH2 extracellular fragment (NECD2) (NOTCH1), NOTCH2(1582-2471) (NOTCH1)
  FRINGE-modified NOTCH2 extracellular fragment (NECD2) (NOTCH1): with O-fucosyl-L-threonine at 78, O-fucosyl-L-threonine at 120, O-fucosyl-L-threonine at 158, O-fucosyl-L-threonine at 197, O-fucosyl-L-threonine at 235, O-fucosyl-L-threonine at 314, O-fucosyl-L-threonine at 352, O-fucosyl-L-threonine at 470, O-fucosyl-L-threonine at 696, O-fucosyl-L-threonine at 771, O-fucosyl-L-threonine at 809, O-fucosyl-L-serine at 925, O-fucosyl-L-threonine at 963, O-fucosyl-L-threonine at 1001, O-fucosyl-L-threonine at 1039, O-fucosyl-L-threonine at 1077, O-fucosyl-L-threonine at 1163, O-fucosyl-L-threonine at 1201, O-fucosyl-L-threonine at 1318, O-glucosyl-L-serine at 150, O-glucosyl-L-serine at 381, O-glucosyl-L-serine at 462, O-glucosyl-L-serine at 500, O-glucosyl-L-serine at 538, O-glucosyl-L-serine at 613, O-glucosyl-L-serine at 651, O-glucosyl-L-serine at 688, O-glucosyl-L-serine at 726, O-glucosyl-L-serine at 763, O-glucosyl-L-serine at 801, O-glucosyl-L-serine at 879, O-glucosyl-L-serine at 955, O-glucosyl-L-serine at 1031, O-glucosyl-L-serine at 1155, O-glucosyl-L-serine at 1270, O-fucosyl-L-threonine
  FRINGE-modified NOTCH3 = complex of FRINGE-modified NOTCH3 Extracellular fragment (NECD3) (NOTCH1), NOTCH3(1572-2321) (NOTCH1)
  FRINGE-modified NOTCH3 Extracellular fragment (NECD3) (NOTCH1): with O-fucosyl-L-threonine at 173, O-fucosyl-L-threonine at 211, O-fucosyl-L-threonine at 250, O-fucosyl-L-threonine at 290, O-fucosyl-L-threonine at 328, O-fucosyl-L-threonine at 445, O-fucosyl-L-serine at 671, O-fucosyl-L-threonine at 748, O-fucosyl-L-serine at 863, O-fucosyl-L-threonine at 938, O-fucosyl-L-threonine at 1098, O-fucosyl-L-serine at 1136, O-fucosyl-L-threonine at 1181, O-fucosyl-L-serine at 1349, O-glucosyl-L-serine at 84, O-glucosyl-L-serine at 125, O-glucosyl-L-serine at 357, O-glucosyl-L-serine at 437, O-glucosyl-L-serine at 475, O-glucosyl-L-serine at 513, O-glucosyl-L-serine at 588, O-glucosyl-L-serine at 626, O-glucosyl-L-serine at 663, O-glucosyl-L-serine at 740, O-glucosyl-L-serine at 893, O-glucosyl-L-serine at 968, O-glucosyl-L-serine at 1128, O-glucosyl-L-serine at 1252, O-fucosyl-L-threonine
Evidence (PubMed): 10935626, 9244302, 10075724
Leads to: step 2

Step 2: Transport of fringe-modified NOTCH to plasma membrane
Inputs: FRINGE-modified NOTCH [Golgi membrane]
Outputs: Fringe-modified NOTCH [plasma membrane]
Inhibitors (-): TMED2 [endoplasmic reticulum-Golgi intermediate compartment membrane]
Where:
  Fringe-modified NOTCH = any of Fringe-modified NOTCH1, Fringe-modified NOTCH2, Fringe-modified NOTCH3
  Fringe-modified NOTCH1 = complex of NOTCH1(1665-2555), FRINGE-modified NOTCH1 Extracellular Fragment (NECD1)
  Fringe-modified NOTCH2 = complex of FRINGE-modified NOTCH2 Extracellular Fragment (NECD2) (NOTCH1), NOTCH2(1582-2471) (NOTCH1)
  FRINGE-modified NOTCH2 Extracellular Fragment (NECD2) (NOTCH1): with O-fucosyl-L-threonine at 78, O-fucosyl-L-threonine at 120, O-fucosyl-L-threonine at 158, O-fucosyl-L-threonine at 197, O-fucosyl-L-threonine at 235, O-fucosyl-L-threonine at 314, O-fucosyl-L-threonine at 352, O-fucosyl-L-threonine at 470, O-fucosyl-L-threonine at 696, O-fucosyl-L-threonine at 771, O-fucosyl-L-threonine at 809, O-fucosyl-L-serine at 925, O-fucosyl-L-threonine at 963, O-fucosyl-L-threonine at 1001, O-fucosyl-L-threonine at 1039, O-fucosyl-L-threonine at 1077, O-fucosyl-L-threonine at 1163, O-fucosyl-L-threonine at 1201, O-fucosyl-L-threonine at 1318, O-glucosyl-L-serine at 150, O-glucosyl-L-serine at 381, O-glucosyl-L-serine at 462, O-glucosyl-L-serine at 500, O-glucosyl-L-serine at 538, O-glucosyl-L-serine at 613, O-glucosyl-L-serine at 651, O-glucosyl-L-serine at 688, O-glucosyl-L-serine at 726, O-glucosyl-L-serine at 763, O-glucosyl-L-serine at 801, O-glucosyl-L-serine at 879, O-glucosyl-L-serine at 955, O-glucosyl-L-serine at 1031, O-glucosyl-L-serine at 1155, O-glucosyl-L-serine at 1270, O-fucosyl-L-threonine
  Fringe-modified NOTCH3 = complex of NOTCH3(1572-2321) (NOTCH1), FRINGE-modified NOTCH3 Extracellular Fragment (NECD3) (NOTCH1)
  FRINGE-modified NOTCH3 Extracellular Fragment (NECD3) (NOTCH1): with O-fucosyl-L-threonine at 173, O-fucosyl-L-threonine at 211, O-fucosyl-L-threonine at 250, O-fucosyl-L-threonine at 290, O-fucosyl-L-threonine at 328, O-fucosyl-L-threonine at 445, O-fucosyl-L-serine at 671, O-fucosyl-L-threonine at 748, O-fucosyl-L-serine at 863, O-fucosyl-L-threonine at 938, O-fucosyl-L-threonine at 1098, O-fucosyl-L-serine at 1136, O-fucosyl-L-threonine at 1181, O-fucosyl-L-serine at 1349, O-glucosyl-L-serine at 84, O-glucosyl-L-serine at 125, O-glucosyl-L-serine at 357, O-glucosyl-L-serine at 437, O-glucosyl-L-serine at 475, O-glucosyl-L-serine at 513, O-glucosyl-L-serine at 588, O-glucosyl-L-serine at 626, O-glucosyl-L-serine at 663, O-glucosyl-L-serine at 740, O-glucosyl-L-serine at 893, O-glucosyl-L-serine at 968, O-glucosyl-L-serine at 1128, O-glucosyl-L-serine at 1252, O-fucosyl-L-threonine
Evidence (PubMed): 10935626

Step 3: NOTCH precursor cleaved to form mature NOTCH
Inputs: Glc,Fuc-Pre-NOTCH
Outputs: NOTCH
Takes place in: Golgi membrane
Catalysed by: FURIN, serine-type endopeptidase activity (EC 3.4.21.-)
Where:
  Glc,Fuc-Pre-NOTCH = any of 17xFucT-14xGlcS-2xFucS-NOTCH1(19-2555), 18xFucT-16xGlcS-FucS-NOTCH2(26-2471) (NOTCH1), 14xGlcS-10xFucT-4xFucS-NOTCH3(40-2321) (NOTCH1)
  17xFucT-14xGlcS-2xFucS-NOTCH1(19-2555): with O-fucosyl-L-threonine at 73, O-fucosyl-L-threonine at 116, O-fucosyl-L-threonine at 232, O-fucosyl-L-threonine at 311, O-fucosyl-L-threonine at 349, O-fucosyl-L-threonine at 466, O-fucosyl-L-threonine at 617, O-fucosyl-L-threonine at 692, O-fucosyl-L-threonine at 767, O-fucosyl-L-threonine at 805, O-fucosyl-L-serine at 883, O-fucosyl-L-serine at 921, O-fucosyl-L-threonine at 997, O-fucosyl-L-threonine at 1035, O-fucosyl-L-threonine at 1159, O-fucosyl-L-threonine at 1197, O-fucosyl-L-threonine at 1243, O-fucosyl-L-threonine at 1362, O-fucosyl-L-threonine at 1402, O-glucosyl-L-serine at 146, O-glucosyl-L-serine at 378, O-glucosyl-L-serine at 458, O-glucosyl-L-serine at 496, O-glucosyl-L-serine at 534, O-glucosyl-L-serine at 609, O-glucosyl-L-serine at 647, O-glucosyl-L-serine at 722, O-glucosyl-L-serine at 759, O-glucosyl-L-serine at 797, O-glucosyl-L-serine at 1027, O-glucosyl-L-serine at 1065, O-glucosyl-L-serine at 1189, O-glucosyl-L-serine at 1273
  18xFucT-16xGlcS-FucS-NOTCH2(26-2471) (NOTCH1): with O-fucosyl-L-threonine at 78, O-fucosyl-L-threonine at 120, O-fucosyl-L-threonine at 158, O-fucosyl-L-threonine at 197, O-fucosyl-L-threonine at 235, O-fucosyl-L-threonine at 314, O-fucosyl-L-threonine at 352, O-fucosyl-L-threonine at 470, O-fucosyl-L-threonine at 696, O-fucosyl-L-threonine at 771, O-fucosyl-L-threonine at 809, O-fucosyl-L-serine at 925, O-fucosyl-L-threonine at 963, O-fucosyl-L-threonine at 1001, O-fucosyl-L-threonine at 1039, O-fucosyl-L-threonine at 1077, O-fucosyl-L-threonine at 1163, O-fucosyl-L-threonine at 1201, O-fucosyl-L-threonine at 1318, O-glucosyl-L-serine at 150, O-glucosyl-L-serine at 381, O-glucosyl-L-serine at 462, O-glucosyl-L-serine at 500, O-glucosyl-L-serine at 538, O-glucosyl-L-serine at 613, O-glucosyl-L-serine at 651, O-glucosyl-L-serine at 688, O-glucosyl-L-serine at 726, O-glucosyl-L-serine at 763, O-glucosyl-L-serine at 801, O-glucosyl-L-serine at 879, O-glucosyl-L-serine at 955, O-glucosyl-L-serine at 1031, O-glucosyl-L-serine at 1155, O-glucosyl-L-serine at 1270
  14xGlcS-10xFucT-4xFucS-NOTCH3(40-2321) (NOTCH1): with O-fucosyl-L-threonine at 173, O-fucosyl-L-threonine at 211, O-fucosyl-L-threonine at 250, O-fucosyl-L-threonine at 290, O-fucosyl-L-threonine at 328, O-fucosyl-L-threonine at 445, O-fucosyl-L-serine at 671, O-fucosyl-L-threonine at 748, O-fucosyl-L-serine at 863, O-fucosyl-L-threonine at 938, O-fucosyl-L-threonine at 1098, O-fucosyl-L-serine at 1136, O-fucosyl-L-threonine at 1181, O-fucosyl-L-serine at 1349, O-glucosyl-L-serine at 84, O-glucosyl-L-serine at 125, O-glucosyl-L-serine at 357, O-glucosyl-L-serine at 437, O-glucosyl-L-serine at 475, O-glucosyl-L-serine at 513, O-glucosyl-L-serine at 588, O-glucosyl-L-serine at 626, O-glucosyl-L-serine at 663, O-glucosyl-L-serine at 740, O-glucosyl-L-serine at 893, O-glucosyl-L-serine at 968, O-glucosyl-L-serine at 1128, O-glucosyl-L-serine at 1252
  NOTCH = any of NOTCH1, NOTCH2, NOTCH3
  NOTCH1 = complex of NOTCH1(1665-2555), 17xFucT-14xGlcS-2xFucS-NOTCH1(19-1664)
  17xFucT-14xGlcS-2xFucS-NOTCH1(19-1664): with O-fucosyl-L-threonine at 73, O-fucosyl-L-threonine at 116, O-fucosyl-L-threonine at 232, O-fucosyl-L-threonine at 311, O-fucosyl-L-threonine at 349, O-fucosyl-L-threonine at 466, O-fucosyl-L-threonine at 617, O-fucosyl-L-threonine at 692, O-fucosyl-L-threonine at 767, O-fucosyl-L-threonine at 805, O-fucosyl-L-serine at 883, O-fucosyl-L-serine at 921, O-fucosyl-L-threonine at 997, O-fucosyl-L-threonine at 1035, O-fucosyl-L-threonine at 1159, O-fucosyl-L-threonine at 1197, O-fucosyl-L-threonine at 1243, O-fucosyl-L-threonine at 1362, O-fucosyl-L-threonine at 1402, O-glucosyl-L-serine at 146, O-glucosyl-L-serine at 378, O-glucosyl-L-serine at 458, O-glucosyl-L-serine at 496, O-glucosyl-L-serine at 534, O-glucosyl-L-serine at 609, O-glucosyl-L-serine at 647, O-glucosyl-L-serine at 722, O-glucosyl-L-serine at 759, O-glucosyl-L-serine at 797, O-glucosyl-L-serine at 1027, O-glucosyl-L-serine at 1065, O-glucosyl-L-serine at 1189, O-glucosyl-L-serine at 1273
  NOTCH2 = complex of 18xFucT-16xGlcS-FucS-NOTCH2(26-1581) (NOTCH1), NOTCH2(1582-2471) (NOTCH1)
  18xFucT-16xGlcS-FucS-NOTCH2(26-1581) (NOTCH1): with O-fucosyl-L-threonine at 78, O-fucosyl-L-threonine at 120, O-fucosyl-L-threonine at 158, O-fucosyl-L-threonine at 197, O-fucosyl-L-threonine at 235, O-fucosyl-L-threonine at 314, O-fucosyl-L-threonine at 352, O-fucosyl-L-threonine at 470, O-fucosyl-L-threonine at 696, O-fucosyl-L-threonine at 771, O-fucosyl-L-threonine at 809, O-fucosyl-L-serine at 925, O-fucosyl-L-threonine at 963, O-fucosyl-L-threonine at 1001, O-fucosyl-L-threonine at 1039, O-fucosyl-L-threonine at 1077, O-fucosyl-L-threonine at 1163, O-fucosyl-L-threonine at 1201, O-fucosyl-L-threonine at 1318, O-glucosyl-L-serine at 150, O-glucosyl-L-serine at 381, O-glucosyl-L-serine at 462, O-glucosyl-L-serine at 500, O-glucosyl-L-serine at 538, O-glucosyl-L-serine at 613, O-glucosyl-L-serine at 651, O-glucosyl-L-serine at 688, O-glucosyl-L-serine at 726, O-glucosyl-L-serine at 763, O-glucosyl-L-serine at 801, O-glucosyl-L-serine at 879, O-glucosyl-L-serine at 955, O-glucosyl-L-serine at 1031, O-glucosyl-L-serine at 1155, O-glucosyl-L-serine at 1270
  NOTCH3 = complex of 14xGlcS-10xFucT-4xFucS-NOTCH3(40-1571) (NOTCH1), NOTCH3(1572-2321) (NOTCH1)
  14xGlcS-10xFucT-4xFucS-NOTCH3(40-1571) (NOTCH1): with O-fucosyl-L-threonine at 173, O-fucosyl-L-threonine at 211, O-fucosyl-L-threonine at 250, O-fucosyl-L-threonine at 290, O-fucosyl-L-threonine at 328, O-fucosyl-L-threonine at 445, O-fucosyl-L-serine at 671, O-fucosyl-L-threonine at 748, O-fucosyl-L-serine at 863, O-fucosyl-L-threonine at 938, O-fucosyl-L-threonine at 1098, O-fucosyl-L-serine at 1136, O-fucosyl-L-threonine at 1181, O-fucosyl-L-serine at 1349, O-glucosyl-L-serine at 84, O-glucosyl-L-serine at 125, O-glucosyl-L-serine at 357, O-glucosyl-L-serine at 437, O-glucosyl-L-serine at 475, O-glucosyl-L-serine at 513, O-glucosyl-L-serine at 588, O-glucosyl-L-serine at 626, O-glucosyl-L-serine at 663, O-glucosyl-L-serine at 740, O-glucosyl-L-serine at 893, O-glucosyl-L-serine at 968, O-glucosyl-L-serine at 1128, O-glucosyl-L-serine at 1252
Evidence (PubMed): 9653148, 9244302, 10669757, 12049766, 9727485, 19701457
Leads to: step 4

Step 4: Mature NOTCH heterodimer traffics to the plasma membrane
Inputs: NOTCH [Golgi membrane]
Outputs: NOTCH [plasma membrane]
Inhibitors (-): TMED2 [endoplasmic reticulum-Golgi intermediate compartment membrane]
Evidence (PubMed): 11135303, 9244302, 10366590
Leads on, in another pathway, to: DTX binds NOTCH1 (in Activated NOTCH1 Transmits Signal to the Nucleus); DLL4 binds NOTCH2 (in NOTCH2 Activation and Transmission of Signal to the Nucleus); NOTCH2 binds MDK (in NOTCH2 Activation and Transmission of Signal to the Nucleus); NOTCH1 binds JAG2 (in Activated NOTCH1 Transmits Signal to the Nucleus)

Genes (3): FURIN, NOTCH1, TMED2